Organism: Zea mays B73
Source: MaizeGDB_E2P2_B73 E2P2 pathway table (computationally predicted pathway/genome database)

Reaction steps:
1. L-arginine + H+ => agmatine + CO2 (EC 4.1.1.19; location: periplasm (sensu Gram-negative Bacteria), cytosol)
   enzyme: arginine decarboxylase, encoded by Zm00001eb064440, Zm00001eb185400, Zm00001eb316480, Zm00001eb357680, Zm00001eb378210
2. H2O + agmatine => ammonium + N-carbamoylputrescine (EC 3.5.3.12)
   enzyme: agmatine deiminase, encoded by Zm00001eb424480
3. 2 H+ + N-carbamoylputrescine + H2O => putrescine + CO2 + ammonium (EC 3.5.1.53)
   enzyme: N-carbamoylputrescine amidase, encoded by Zm00001eb242790

Genes (7): Zm00001eb064440, Zm00001eb185400, Zm00001eb316480, Zm00001eb357680, Zm00001eb378210, Zm00001eb424480, Zm00001eb242790

Pathway name: putrescine biosynthesis II

Identifier: PWY-43
Pathway class: Putrescine Biosynthesis
Part of: superpathway of polyamine biosynthesis II
Linked pathways: putrescine -> spermidine biosynthesis I
Evidence in the reference record: computational

Summary (from the reference record of this pathway):
General Information: The polyamines (the most common of which are putrescine, spermidine and spermine) are a group of positively charged organic polycations that are involved in many biological processes, including binding to nucleic acids, stabilizing membranes, and stimulating several enzymes. In plants, polyamines have been involved in senescence and morphogenesis [PMID 11537482]. Their specific molecular functions in vivo are however not yet fully understood. putrescine and spermidine are found in all life forms, and spermine is found mostly in eukaryotes. putrescine is formed from L-arginine by arginine decarboxylase (ADC) (this pathway or, putatively, via putrescine biosynthesis I). [Note: putrescine can also be formed directly from L-ornithine by ornithine decarboxylase (ODC; EC 4.1.1.7). However, it has been shown in the literature that Arabidopsis thaliana most likely lacks enzymes catalyzing reaction EC 4.1.1.17 [PMID 11576438] (but is present in other plant species).] There are two flavors of the ADC pathway. In both cases L-arginine is first converted to agmatine by a biosynthetic arginine decarboxylase. However, in enterobacteria and mycobacteria agmatine is converted directly to putrescine by the enzyme agmatinase (this pathway), while in higher plants, Pseudomonas spp., Aeromonas spp., and lactic bacteria, agmatine is first hydrolyzed by agmatine deiminase into N-carbamoylputrescine and ammonia, and putrescine is formed by removal of the ureido group from N-carbamoylputrescine by the enzyme N-carbamoylputrescine amidohydrolase (this pathway).
